# Sulfur relay system - Bosea vaviloviae
KEGG pathway bvv04122
Organism: Bosea vaviloviae (Prokaryotes > Bacteria > Alphaproteobacteria > Allobosea)
The steps and any description are KEGG's general ones. This genome's genes are matched to them by orthology.
Class: Genetic Information Processing > Folding, sorting and degradation

Interactions and regulation (reference wiring, genes placed by orthology):
* BHK69_19300 [iscS] activates sseA/BHK69_06480 [TST]/BHK69_19975 [TST].
* BHK69_19300 [iscS] activates BHK69_10565 [tusA].
* BHK69_26760 [moaD]/BHK69_00545 [moaD] binds BHK69_00540 [moeB] group (BHK69_00540 [moeB], BHK69_08565 [moeB], BHK69_22525 [moeB], BHK69_00500 [moeB]).
* BHK69_26760 [moaD]/BHK69_00545 [moaD] activates BHK69_26765 [MOCS2B].
* BHK69_19300 [iscS] activates BHK69_00540 [moeB] group.

Genes:
* BHK69_19300: cysteine desulfurase [K04487; EC 2.8.1.7]
* sseA (BHK69_21595): 3-mercaptopyruvate sulfurtransferase [K01011; EC 2.8.1.1, 2.8.1.2]
* BHK69_06480: hypothetical protein [K01011; EC 2.8.1.1, 2.8.1.2]
* BHK69_19975: hypothetical protein [K01011; EC 2.8.1.1, 2.8.1.2]
* BHK69_10565: preprotein translocase subunit TatB [K04085; EC 2.8.1.-]
* BHK69_27315: tRNA 2-thiouridine(34) synthase MnmA [K00566; EC 2.8.1.13]
* BHK69_26765: molybdopterin synthase catalytic subunit [K03635; EC 2.8.1.12]
* BHK69_13995: cyclic pyranopterin phosphate synthase MoaA [K03639; EC 4.1.99.22]
* BHK69_26760: molybdopterin converting factor subunit 1 [K03636]
* BHK69_00545: molybdopterin converting factor subunit 1 [K03636]
* BHK69_00540: hypothetical protein [K21029; EC 2.7.7.80]
* BHK69_08565: adenylyltransferase [K21029; EC 2.7.7.80]
* BHK69_22525: thiamine biosynthesis protein ThiF [K21029; EC 2.7.7.80]
* BHK69_00500: hypothetical protein [K21029; EC 2.7.7.80]
* BHK69_20150: molybdenum cofactor biosynthesis protein C [K03637; EC 4.6.1.17]
* BHK69_25485: molybdopterin adenylyltransferase [K03831; EC 2.7.7.75]
* BHK69_23555: thiamine biosynthesis protein ThiS [K03154]
